Protein homeostasis > ubiquitin-proteasome system > ubiquitin-fold protein conjugation > ubiquitin conjugation (ubiquitylation) > ubiquitin-activating E1 protein (UBA)
Petunia axillaris, MapMan bin assignment (PLAZA 5.0)

Identifier: 19.2.2.1.2
Parent bin: Protein homeostasis > ubiquitin-proteasome system > ubiquitin-fold protein conjugation > ubiquitin conjugation (ubiquitylation)

Genes assigned to this bin (3):
- Peaxi162Scf00053g02116
- Peaxi162Scf01132g00351
- Peaxi162Scf00709g00320
